Glycerophospholipid metabolism in Enterobacter cloacae ERR2221114 (part 2 of 2)
Subsystem of AGORA2 Enterobacter cloacae ERR2221114, a genome-scale metabolic model of Enterobacter cloacae ERR2221114, version 2.01. It holds 190 reactions and 29 genes.

98. anteisoheptadecanoyl-glycerol-3-phosphate O-acyltransferase, EC 2.3.1.15
   fa12coa,Anteiso-C17:0 CoA Anteisoheptadecanoyl-CoA + Glycerol 3-phosphate → 1-anteisoheptadecanoyl-sn-glycerol 3-phosphate (14-methyl-hexadecanoyl, anteiso-C17) + Coenzyme A  (cytosol)
   Genes: ERR2221114.contigs.RAST.CDS.715 or (ERR2221114.contigs.RAST.CDS.1273 and ERR2221114.contigs.RAST.CDS.1744)

99. anteisoheptadecanoyl-1-acylglycerol-3-phosphate O-acyltransferase, EC 2.3.1.51
   1-anteisoheptadecanoyl-sn-glycerol 3-phosphate (14-methyl-hexadecanoyl, anteiso-C17) + fa12coa,Anteiso-C17:0 CoA Anteisoheptadecanoyl-CoA → Coenzyme A + 1,2-dianteisoheptadecanoyl-sn-glycerol 3-phosphate (14-methyl-hexadecanoyl, anteiso-C17)  (cytosol)
   Genes: ERR2221114.contigs.RAST.CDS.4395

100. anteisoheptadecanoyl-phosphatidate cytidylyltransferase, EC 2.7.7.41
   CTP + proton + 1,2-dianteisoheptadecanoyl-sn-glycerol 3-phosphate (14-methyl-hexadecanoyl, anteiso-C17) → CDP-1,2-dianteisoheptadecanoylglycerol (14-methyl-hexadecanoyl, anteiso-C17) + Diphosphate  (cytosol)
   Genes: ERR2221114.contigs.RAST.CDS.257

101. anteisoheptadecanoyl-CDPdiacylglycerolsn-glycerol-3-phosphate 3-phosphatidyltransferase, EC 2.7.8.5
   CDP-1,2-dianteisoheptadecanoylglycerol (14-methyl-hexadecanoyl, anteiso-C17) + Glycerol 3-phosphate → CMP + proton + Phosphatidylglycerophosphate (14-methyl-hexadecanoyl, anteiso-C17)  (cytosol)
   Genes: ERR2221114.contigs.RAST.CDS.4189

102. anteisoheptadecanoyl-Phosphatidylglycerophosphate phosphohydrolase, EC 3.1.3.27
   Water + Phosphatidylglycerophosphate (14-methyl-hexadecanoyl, anteiso-C17) → Phosphatidylglycerol (14-methyl-hexadecanoyl, anteiso-C17) + hydrogenphosphate  (cytosol)
   Genes: ERR2221114.contigs.RAST.CDS.915

103. anteisoheptadecanoyl-CDPdiacylglycerol-serine O-phosphatidyltransferase, EC 2.7.8.8
   CDP-1,2-dianteisoheptadecanoylglycerol (14-methyl-hexadecanoyl, anteiso-C17) + L-serine → CMP + proton + Phosphatidylserine (14-methyl-hexadecanoyl, anteiso-C17)  (cytosol)
   Genes: ERR2221114.contigs.RAST.CDS.3921

104. anteisoheptadecanoyl-phosphatidylserine decarboxylase, EC 4.1.1.65
   proton + Phosphatidylserine (14-methyl-hexadecanoyl, anteiso-C17) → Carbon dioxide + Phosphatidylethanolamine (14-methyl-hexadecanoyl, anteiso-C17)  (cytosol)
   Genes: ERR2221114.contigs.RAST.CDS.229

105. isotetradecanoyl-glycerol-3-phosphate O-acyltransferase, EC 2.3.1.15
   Glycerol 3-phosphate + proton + fa1coa,Iso-C14:0 CoA Isotetradecanoyl-CoA → 1-isotetradecanoyl-sn-glycerol 3-phosphate (12-methyl-tridecanoyl, iso-C14) + Coenzyme A  (cytosol)
   Genes: ERR2221114.contigs.RAST.CDS.715 or (ERR2221114.contigs.RAST.CDS.1273 and ERR2221114.contigs.RAST.CDS.1744)

106. isotetradecanoyl-1-acylglycerol-3-phosphate O-acyltransferase, EC 2.3.1.51
   1-isotetradecanoyl-sn-glycerol 3-phosphate (12-methyl-tridecanoyl, iso-C14) + fa1coa,Iso-C14:0 CoA Isotetradecanoyl-CoA → Coenzyme A + proton + 1,2-diisotetradecanoyl-sn-glycerol 3-phosphate (12-methyl-tridecanoyl, iso-C14)  (cytosol)
   Genes: ERR2221114.contigs.RAST.CDS.4395

107. isotetradecanoyl-phosphatidate cytidylyltransferase, EC 2.7.7.41
   CTP + proton + 1,2-diisotetradecanoyl-sn-glycerol 3-phosphate (12-methyl-tridecanoyl, iso-C14) → CDP-1,2-diisotetradecanoylglycerol (12-methyl-tridecanoyl, iso-C14) + Diphosphate  (cytosol)
   Genes: ERR2221114.contigs.RAST.CDS.257

108. isotetradecanoyl-CDPdiacylglycerolsn-glycerol-3-phosphate 3-phosphatidyltransferase, EC 2.7.8.5
   CDP-1,2-diisotetradecanoylglycerol (12-methyl-tridecanoyl, iso-C14) + Glycerol 3-phosphate → CMP + proton + Phosphatidylglycerophosphate (12-methyltridecanoyl, iso-C14)  (cytosol)
   Genes: ERR2221114.contigs.RAST.CDS.4189

109. isotetradecanoyl-Phosphatidylglycerophosphate phosphohydrolase, EC 3.1.3.27
   Water + Phosphatidylglycerophosphate (12-methyltridecanoyl, iso-C14) → Phosphatidylglycerol (12-methyltridecanoyl, iso-C14) + hydrogenphosphate  (cytosol)
   Genes: ERR2221114.contigs.RAST.CDS.915

110. isotetradecanoyl-CDPdiacylglycerol-serine O-phosphatidyltransferase, EC 2.7.8.8
   CDP-1,2-diisotetradecanoylglycerol (12-methyl-tridecanoyl, iso-C14) + L-serine → CMP + proton + Phosphatidylserine (12-methyl-tridecanoyl, iso-C14)  (cytosol)
   Genes: ERR2221114.contigs.RAST.CDS.3921

111. isotetradecanoyl-phosphatidylserine decarboxylase, EC 4.1.1.65
   proton + Phosphatidylserine (12-methyl-tridecanoyl, iso-C14) → Carbon dioxide + Phosphatidylethanolamine (12-methyl-tridecanoyl, iso-C14)  (cytosol)
   Genes: ERR2221114.contigs.RAST.CDS.229

112. isopentadecanoyl-glycerol-3-phosphate O-acyltransferase, EC 2.3.1.15
   Glycerol 3-phosphate + proton + fa3coa,Iso-C15:0 CoA Isopentadecanoyl-CoA → 1-isopentadecanoyl-sn-glycerol 3-phosphate (13-methyl-tetradecanoyl, iso-C15) + Coenzyme A  (cytosol)
   Genes: ERR2221114.contigs.RAST.CDS.715 or (ERR2221114.contigs.RAST.CDS.1744 and ERR2221114.contigs.RAST.CDS.1273)

113. isopentadecanoyl-1-acylglycerol-3-phosphate O-acyltransferase, EC 2.3.1.51
   1-isopentadecanoyl-sn-glycerol 3-phosphate (13-methyl-tetradecanoyl, iso-C15) + fa3coa,Iso-C15:0 CoA Isopentadecanoyl-CoA → Coenzyme A + proton + 1,2-diisopentadecanoyl-sn-glycerol 3-phosphate (13-methyl-tetradecanoyl, iso-C15)  (cytosol)
   Genes: ERR2221114.contigs.RAST.CDS.4395

114. isopentadecanoyl-phosphatidate cytidylyltransferase, EC 2.7.7.41
   CTP + proton + 1,2-diisopentadecanoyl-sn-glycerol 3-phosphate (13-methyl-tetradecanoyl, iso-C15) → CDP-1,2-diisopentadecanoylglycerol (13-methyl-tetradecanoyl, iso-C15) + Diphosphate  (cytosol)
   Genes: ERR2221114.contigs.RAST.CDS.257

115. isopentadecanoyl-CDPdiacylglycerolsn-glycerol-3-phosphate 3-phosphatidyltransferase, EC 2.7.8.5
   CDP-1,2-diisopentadecanoylglycerol (13-methyl-tetradecanoyl, iso-C15) + Glycerol 3-phosphate → CMP + proton + Phosphatidylglycerophosphate (13-methyltetradecanoyl, iso-C15)  (cytosol)
   Genes: ERR2221114.contigs.RAST.CDS.4189

116. isopentadecanoyl-Phosphatidylglycerophosphate phosphohydrolase, EC 3.1.3.27
   Water + Phosphatidylglycerophosphate (13-methyltetradecanoyl, iso-C15) → Phosphatidylglycerol (13-methyltetradecanoyl, iso-C15) + hydrogenphosphate  (cytosol)
   Genes: ERR2221114.contigs.RAST.CDS.915

117. isopentadecanoyl-CDPdiacylglycerol-serine O-phosphatidyltransferase, EC 2.7.8.8
   CDP-1,2-diisopentadecanoylglycerol (13-methyl-tetradecanoyl, iso-C15) + L-serine → CMP + proton + Phosphatidylserine (13-methyl-tetradecanoyl, iso-C15)  (cytosol)
   Genes: ERR2221114.contigs.RAST.CDS.3921

118. isopentadecanoyl-phosphatidylserine decarboxylase, EC 4.1.1.65
   proton + Phosphatidylserine (13-methyl-tetradecanoyl, iso-C15) → Carbon dioxide + Phosphatidylethanolamine (13-methyl-tetradecanoyl, iso-C15)  (cytosol)
   Genes: ERR2221114.contigs.RAST.CDS.229

119. isohexadecanoyl-glycerol-3-phosphate O-acyltransferase, EC 2.3.1.15
   Glycerol 3-phosphate + proton + fa6coa,Iso-C16:0 CoA Isohexadecanoyl-CoA → 1-isohexadecanoyl-sn-glycerol 3-phosphate (14-methyl-pentadecanoyl, iso-C16) + Coenzyme A  (cytosol)
   Genes: ERR2221114.contigs.RAST.CDS.715 or (ERR2221114.contigs.RAST.CDS.1744 and ERR2221114.contigs.RAST.CDS.1273)

120. isohexadecanoyl-1-acylglycerol-3-phosphate O-acyltransferase, EC 2.3.1.51
   1-isohexadecanoyl-sn-glycerol 3-phosphate (14-methyl-pentadecanoyl, iso-C16) + fa6coa,Iso-C16:0 CoA Isohexadecanoyl-CoA → Coenzyme A + proton + 1,2-diisohexadecanoyl-sn-glycerol 3-phosphate (14-methyl-pentadecanoyl, iso-C16)  (cytosol)
   Genes: ERR2221114.contigs.RAST.CDS.4395

121. isohexadecanoyl-phosphatidate cytidylyltransferase, EC 2.7.7.41
   CTP + proton + 1,2-diisohexadecanoyl-sn-glycerol 3-phosphate (14-methyl-pentadecanoyl, iso-C16) → CDP-1,2-diisohexadecanoylglycerol (14-methyl-pentadecanoyl, iso-C16) + Diphosphate  (cytosol)
   Genes: ERR2221114.contigs.RAST.CDS.257

122. isohexadecanoyl-CDPdiacylglycerolsn-glycerol-3-phosphate 3-phosphatidyltransferase, EC 2.7.8.5
   CDP-1,2-diisohexadecanoylglycerol (14-methyl-pentadecanoyl, iso-C16) + Glycerol 3-phosphate → CMP + proton + Phosphatidylglycerophosphate (14-methylpentadecanoyl, iso-C16)  (cytosol)
   Genes: ERR2221114.contigs.RAST.CDS.4189

123. isohexadecanoyl-Phosphatidylglycerophosphate phosphohydrolase, EC 3.1.3.27
   Water + Phosphatidylglycerophosphate (14-methylpentadecanoyl, iso-C16) → Phosphatidylglycerol (14-methylpentadecanoyl, iso-C16) + hydrogenphosphate  (cytosol)
   Genes: ERR2221114.contigs.RAST.CDS.915

124. isohexadecanoyl-CDPdiacylglycerol-serine O-phosphatidyltransferase, EC 2.7.8.8
   CDP-1,2-diisohexadecanoylglycerol (14-methyl-pentadecanoyl, iso-C16) + L-serine → CMP + proton + Phosphatidylserine (14-methyl-pentadecanoyl, iso-C16)  (cytosol)
   Genes: ERR2221114.contigs.RAST.CDS.3921

125. isohexadecanoyl-phosphatidylserine decarboxylase, EC 4.1.1.65
   proton + Phosphatidylserine (14-methyl-pentadecanoyl, iso-C16) → Carbon dioxide + Phosphatidylethanolamine (14-methyl-pentadecanoyl, iso-C16)  (cytosol)
   Genes: ERR2221114.contigs.RAST.CDS.229

126. isoheptadecanoyl-glycerol-3-phosphate O-acyltransferase, EC 2.3.1.15
   Glycerol 3-phosphate + fa11coa, Iso-C17:0 CoA Isoheptadecanoyl-CoA → 1-isoheptadecanoyl-sn-glycerol 3-phosphate (15-methyl-hexadecanoyl, iso-C17) + Coenzyme A  (cytosol)
   Genes: ERR2221114.contigs.RAST.CDS.715 or (ERR2221114.contigs.RAST.CDS.1273 and ERR2221114.contigs.RAST.CDS.1744)

127. isoheptadecanoyl-1-acylglycerol-3-phosphate O-acyltransferase, EC 2.3.1.51
   1-isoheptadecanoyl-sn-glycerol 3-phosphate (15-methyl-hexadecanoyl, iso-C17) + fa11coa, Iso-C17:0 CoA Isoheptadecanoyl-CoA → Coenzyme A + 1,2-diisoheptadecanoyl-sn-glycerol 3-phosphate (15-methyl-hexadecanoyl, iso-C17)  (cytosol)
   Genes: ERR2221114.contigs.RAST.CDS.4395

128. isoheptadecanoyl-phosphatidate cytidylyltransferase, EC 2.7.7.41
   CTP + proton + 1,2-diisoheptadecanoyl-sn-glycerol 3-phosphate (15-methyl-hexadecanoyl, iso-C17) → CDP-1,2-diisoheptadecanoylglycerol (15-methyl-hexadecanoyl, iso-C17) + Diphosphate  (cytosol)
   Genes: ERR2221114.contigs.RAST.CDS.257

129. isoheptadecanoyl-CDPdiacylglycerolsn-glycerol-3-phosphate 3-phosphatidyltransferase, EC 2.7.8.5
   CDP-1,2-diisoheptadecanoylglycerol (15-methyl-hexadecanoyl, iso-C17) + Glycerol 3-phosphate → CMP + proton + Phosphatidylglycerophosphate (15-methyl-hexadecanoyl, iso-C17)  (cytosol)
   Genes: ERR2221114.contigs.RAST.CDS.4189

130. isoheptadecanoyl-Phosphatidylglycerophosphate phosphohydrolase, EC 3.1.3.27
   Water + Phosphatidylglycerophosphate (15-methyl-hexadecanoyl, iso-C17) → Phosphatidylglycerol (15-methyl-hexadecanoyl, iso-C17) + hydrogenphosphate  (cytosol)
   Genes: ERR2221114.contigs.RAST.CDS.915

131. isoheptadecanoyl-CDPdiacylglycerol-serine O-phosphatidyltransferase, EC 2.7.8.8
   CDP-1,2-diisoheptadecanoylglycerol (15-methyl-hexadecanoyl, iso-C17) + L-serine → CMP + proton + Phosphatidylserine (15-methyl-hexadecanoyl, iso-C17)  (cytosol)
   Genes: ERR2221114.contigs.RAST.CDS.3921

132. isoheptadecanoyl-phosphatidylserine decarboxylase, EC 4.1.1.65
   proton + Phosphatidylserine (15-methyl-hexadecanoyl, iso-C17) → Carbon dioxide + Phosphatidylethanolamine (15-methyl-hexadecanoyl, iso-C17)  (cytosol)
   Genes: ERR2221114.contigs.RAST.CDS.229

133. glycerol-3-phosphate dehydrogenase (NADP), EC 1.1.1.94
   Glycerol 3-phosphate + Nicotinamide adenine dinucleotide phosphate → Dihydroxyacetone phosphate + proton + Nicotinamide adenine dinucleotide phosphate - reduced  (cytosol)
   Genes: ERR2221114.contigs.RAST.CDS.1098

134. glycerol-3-phosphate dehydrogenase (ubiquinone-8), EC 1.1.99.5
   Glycerol 3-phosphate + Ubiquinone-8 → Dihydroxyacetone phosphate + Ubiquinol-8  (cytosol)
   Genes: ERR2221114.contigs.RAST.CDS.572 or (ERR2221114.contigs.RAST.CDS.3656 and ERR2221114.contigs.RAST.CDS.3655)

135. glycerol-3-phosphate dehydrogenase (menaquinone-8), EC 1.1.99.5
   Glycerol 3-phosphate + Menaquinone 8 → Dihydroxyacetone phosphate + Menaquinol 8  (cytosol)
   Genes: ERR2221114.contigs.RAST.CDS.572 or (ERR2221114.contigs.RAST.CDS.3656 and ERR2221114.contigs.RAST.CDS.3655)

136. glycerol-3-phosphate dehydrogenase (demethylmenaquinone-8), EC 1.1.99.5
   2-Demethylmenaquinone 8 + Glycerol 3-phosphate → 2-Demethylmenaquinol 8 + Dihydroxyacetone phosphate  (cytosol)
   Genes: ERR2221114.contigs.RAST.CDS.572 or (ERR2221114.contigs.RAST.CDS.3655 and ERR2221114.contigs.RAST.CDS.3656)

137. glycerol 3 phosphate dehydrogenase FAD irreversible
   Flavin adenine dinucleotide oxidized + Glycerol 3-phosphate → Dihydroxyacetone phosphate + Flavin adenine dinucleotide reduced  (cytosol)
   Genes: ERR2221114.contigs.RAST.CDS.3656 or ERR2221114.contigs.RAST.CDS.572 or ERR2221114.contigs.RAST.CDS.3655

138. Phosphatidylserine syntase (n-C14:0), EC 2.7.8.8
   CDP-1,2-ditetradecanoylglycerol + L-serine → CMP + proton + phosphatidylserine (ditetradecanoyl, n-C14:0)  (cytosol)
   Genes: ERR2221114.contigs.RAST.CDS.3921

139. Phosphatidylserine decarboxylase (n-C14:0), EC 4.1.1.65
   proton + phosphatidylserine (ditetradecanoyl, n-C14:0) → Carbon dioxide + phosphatidylethanolamine (ditetradecanoyl, n-C14:0)  (cytosol)
   Genes: ERR2221114.contigs.RAST.CDS.229

140. diacylglycerol kinase (n-C12:0), EC 2.7.1.107
   1,2-Diacyl-sn-glycerol (didodecanoyl, n-C12:0) + ATP → ADP + proton + 1,2-didodecanoyl-sn-glycerol 3-phosphate  (cytosol)
   Genes: ERR2221114.contigs.RAST.CDS.714

141. diacylglycerol kinase (n-C14:0), EC 2.7.1.107
   1,2-Diacyl-sn-glycerol (ditetradecanoyl, n-C14:0) + ATP → ADP + proton + 1,2-ditetradecanoyl-sn-glycerol 3-phosphate  (cytosol)
   Genes: ERR2221114.contigs.RAST.CDS.714

142. diacylglycerol kinase (n-C14:1), EC 2.7.1.107
   1,2-Diacyl-sn-glycerol (ditetradec-7-enoyl, n-C14:1) + ATP → ADP + proton + 1,2-ditetradec-7-enoyl-sn-glycerol 3-phosphate  (cytosol)
   Genes: ERR2221114.contigs.RAST.CDS.714

143. diacylglycerol kinase (n-C16:0), EC 2.7.1.107
   1,2-Diacyl-sn-glycerol (dihexadecanoyl, n-C16:0) + ATP → ADP + proton + 1,2-dihexadecanoyl-sn-glycerol 3-phosphate  (cytosol)
   Genes: ERR2221114.contigs.RAST.CDS.714

144. diacylglycerol kinase (n-C16:1), EC 2.7.1.107
   1,2-Diacyl-sn-glycerol (dihexadec-9-enoyl, n-C16:1) + ATP → ADP + proton + 1,2-dihexadec-9-enoyl-sn-glycerol 3-phosphate  (cytosol)
   Genes: ERR2221114.contigs.RAST.CDS.714

145. diacylglycerol kinase (n-C18:0), EC 2.7.1.107
   1,2-Diacyl-sn-glycerol (dioctadecanoyl, n-C18:0) + ATP → ADP + proton + 1,2-dioctadecanoyl-sn-glycerol 3-phosphate  (cytosol)
   Genes: ERR2221114.contigs.RAST.CDS.714

146. diacylglycerol kinase (n-C18:1), EC 2.7.1.107
   1,2-Diacyl-sn-glycerol (dioctadec-11-enoyl, n-C18:1) + ATP → ADP + proton + 1,2-dioctadec-11-enoyl-sn-glycerol 3-phosphate  (cytosol)
   Genes: ERR2221114.contigs.RAST.CDS.714

147. Glycerophosphodiester Phosphodiesterase (Glycerophosphocholine), EC 3.1.4.2, 3.1.4.46
   sn-Glycero-3-phosphocholine + Water → Choline + Glycerol 3-phosphate + proton  (cytosol)
   Genes: ERR2221114.contigs.RAST.CDS.3384 or ERR2221114.contigs.RAST.CDS.3652

148. anteisoheptadecanoyl-Diacylglycerol kinase, EC 2.7.1.107
   1,2-Dianteisoheptadecanoyl-sn-glycerol + ATP → ADP + proton + 1,2-dianteisoheptadecanoyl-sn-glycerol 3-phosphate (14-methyl-hexadecanoyl, anteiso-C17)  (cytosol)
   Genes: ERR2221114.contigs.RAST.CDS.714

149. anteisopentadecanoyl-Diacylglycerol kinase, EC 2.7.1.107
   1,2-Dianteisopentadecanoyl-sn-glycerol + ATP → ADP + proton + 1,2-dianteisopentadecanoyl-sn-glycerol 3-phosphate (12-methyl-tetradecanoyl, anteiso-C15)  (cytosol)
   Genes: ERR2221114.contigs.RAST.CDS.714

150. isoheptadecanoyl-Diacylglycerol kinase, EC 2.7.1.107
   1,2-Diisoheptadecanoyl-sn-glycerol + ATP → ADP + proton + 1,2-diisoheptadecanoyl-sn-glycerol 3-phosphate (15-methyl-hexadecanoyl, iso-C17)  (cytosol)
   Genes: ERR2221114.contigs.RAST.CDS.714

151. isohexadecanoyl-Diacylglycerol kinase, EC 2.7.1.107
   1,2-Diisohexadecanoyl-sn-glycerol + ATP → ADP + proton + 1,2-diisohexadecanoyl-sn-glycerol 3-phosphate (14-methyl-pentadecanoyl, iso-C16)  (cytosol)
   Genes: ERR2221114.contigs.RAST.CDS.714

152. isopentadecanoyl-Diacylglycerol kinase, EC 2.7.1.107
   1,2-Diisopentadecanoyl-sn-glycerol + ATP → ADP + proton + 1,2-diisopentadecanoyl-sn-glycerol 3-phosphate (13-methyl-tetradecanoyl, iso-C15)  (cytosol)
   Genes: ERR2221114.contigs.RAST.CDS.714

153. isotetradecanoyl-Diacylglycerol kinase, EC 2.7.1.107
   1,2-Diisotetradecanoyl-sn-glycerol + ATP → ADP + proton + 1,2-diisotetradecanoyl-sn-glycerol 3-phosphate (12-methyl-tridecanoyl, iso-C14)  (cytosol)
   Genes: ERR2221114.contigs.RAST.CDS.714

154. Lysophospholipase L1 (2-acylglycerophosphoethanolamine, n-C12:0), EC 3.1.1.5
   1-Acyl-sn-glycero-3-phosphoethanolamine (n-C12:0) + Water → laurate + sn-Glycero-3-phosphoethanolamine + proton  (cytosol)
   Genes: ERR2221114.contigs.RAST.CDS.1137

155. Glycerophosphodiester phosphodiesterase (Glycerophosphoethanolamine), EC 3.1.4.46
   sn-Glycero-3-phosphoethanolamine + Water → Ethanolamine + Glycerol 3-phosphate + proton  (cytosol)
   Genes: ERR2221114.contigs.RAST.CDS.3384 or ERR2221114.contigs.RAST.CDS.3652

156. Lysophospholipase L1 (2-acylglycerophosphoethanolamine, n-C14:0), EC 3.1.1.5
   1-Acyl-sn-glycero-3-phosphoethanolamine (n-C14:0) + Water → sn-Glycero-3-phosphoethanolamine + proton + tetradecanoate (n-C14:0)  (cytosol)
   Genes: ERR2221114.contigs.RAST.CDS.1137

157. Lysophospholipase L1 (2-acylglycerophosphoethanolamine, n-C14:1), EC 3.1.1.5
   1-Acyl-sn-glycero-3-phosphoethanolamine (n-C14:1) + Water → sn-Glycero-3-phosphoethanolamine + proton + tetradecenoate (n-C14:1)  (cytosol)
   Genes: ERR2221114.contigs.RAST.CDS.1137

158. Lysophospholipase L1 (2-acylglycerophosphoethanolamine, n-C16:0), EC 3.1.1.5
   1-Acyl-sn-glycero-3-phosphoethanolamine (n-C16:0) + Water → sn-Glycero-3-phosphoethanolamine + proton + Hexadecanoate (n-C16:0)  (cytosol)
   Genes: ERR2221114.contigs.RAST.CDS.1137

159. Lysophospholipase L1 (2-acylglycerophosphoethanolamine, n-C16:1), EC 3.1.1.5
   1-Acyl-sn-glycero-3-phosphoethanolamine (n-C16:1) + Water → sn-Glycero-3-phosphoethanolamine + proton + Hexadecenoate (n-C16:1)  (cytosol)
   Genes: ERR2221114.contigs.RAST.CDS.1137

160. Lysophospholipase L1 (2-acylglycerophosphoethanolamine, n-C18:0), EC 3.1.1.5
   1-Acyl-sn-glycero-3-phosphoethanolamine (n-C18:0) + Water → sn-Glycero-3-phosphoethanolamine + proton + octadecanoate (n-C18:0)  (cytosol)
   Genes: ERR2221114.contigs.RAST.CDS.1137

161. Lysophospholipase L1 (2-acylglycerophosphoethanolamine, n-C18:1), EC 3.1.1.5
   1-Acyl-sn-glycero-3-phosphoethanolamine (n-C18:1) + Water → sn-Glycero-3-phosphoethanolamine + proton + octadecenoate (n-C18:1)  (cytosol)
   Genes: ERR2221114.contigs.RAST.CDS.1137

162. Lysophospholipase L1 (2-acylglycerophosphoglycerol, n-C12:0), EC 3.1.1.5
   1-Acyl-sn-glycero-3-phosphoglycerol (n-C12:0) + Water → laurate + Glycerophosphoglycerol + proton  (cytosol)
   Genes: ERR2221114.contigs.RAST.CDS.1137

163. Glycerophosphodiester phosphodiesterase (Glycerophosphoglycerol), EC 3.1.4.46
   Glycerophosphoglycerol + Water → Glycerol 3-phosphate + Glycerol + proton  (cytosol)
   Genes: ERR2221114.contigs.RAST.CDS.3384 or ERR2221114.contigs.RAST.CDS.3652

164. Lysophospholipase L1 (2-acylglycerophosphoglycerol, n-C14:0), EC 3.1.1.5
   1-Acyl-sn-glycero-3-phosphoglycerol (n-C14:0) + Water → Glycerophosphoglycerol + proton + tetradecanoate (n-C14:0)  (cytosol)
   Genes: ERR2221114.contigs.RAST.CDS.1137

165. Lysophospholipase L1 (2-acylglycerophosphoglycerol, n-C14:1), EC 3.1.1.5
   1-Acyl-sn-glycero-3-phosphoglycerol (n-C14:1) + Water → Glycerophosphoglycerol + proton + tetradecenoate (n-C14:1)  (cytosol)
   Genes: ERR2221114.contigs.RAST.CDS.1137

166. Lysophospholipase L1 (2-acylglycerophosphoglycerol, n-C16:0), EC 3.1.1.5
   1-Acyl-sn-glycero-3-phosphoglycerol (n-C16:0) + Water → Glycerophosphoglycerol + proton + Hexadecanoate (n-C16:0)  (cytosol)
   Genes: ERR2221114.contigs.RAST.CDS.1137

167. Lysophospholipase L1 (2-acylglycerophosphoglycerol, n-C16:1), EC 3.1.1.5
   1-Acyl-sn-glycero-3-phosphoglycerol (n-C16:1) + Water → Glycerophosphoglycerol + proton + Hexadecenoate (n-C16:1)  (cytosol)
   Genes: ERR2221114.contigs.RAST.CDS.1137

168. Lysophospholipase L1 (2-acylglycerophosphoglycerol, n-C18:0), EC 3.1.1.5
   1-Acyl-sn-glycero-3-phosphoglycerol (n-C18:0) + Water → Glycerophosphoglycerol + proton + octadecanoate (n-C18:0)  (cytosol)
   Genes: ERR2221114.contigs.RAST.CDS.1137

169. Lysophospholipase L1 (2-acylglycerophosphoglycerol, n-C18:1), EC 3.1.1.5
   1-Acyl-sn-glycero-3-phosphoglycerol (n-C18:1) + Water → Glycerophosphoglycerol + proton + octadecenoate (n-C18:1)  (cytosol)
   Genes: ERR2221114.contigs.RAST.CDS.1137

170. Lysophospholipase L2 (2-acylglycerophosphotidate, n-C12:0), EC 3.1.1.5
   2-dodecanoyl-sn-glycerol 3-phosphate + Water → laurate + Glycerol 3-phosphate + 2 proton  (cytosol)
   Genes: ERR2221114.contigs.RAST.CDS.1137

171. Lysophospholipase L2 (2-acylglycerophosphotidate, n-C14:0), EC 3.1.1.5
   2-tetradecanoyl-sn-glycerol 3-phosphate + Water → Glycerol 3-phosphate + 2 proton + tetradecanoate (n-C14:0)  (cytosol)
   Genes: ERR2221114.contigs.RAST.CDS.1137

172. Lysophospholipase L2 (2-acylglycerophosphotidate, n-C14:1), EC 3.1.1.5
   2-tetradec-7-enoyl-sn-glycerol 3-phosphate + Water → Glycerol 3-phosphate + 2 proton + tetradecenoate (n-C14:1)  (cytosol)
   Genes: ERR2221114.contigs.RAST.CDS.1137

173. Lysophospholipase L2 (2-acylglycerophosphotidate, n-C16:0), EC 3.1.1.5
   2-hexadecanoyl-sn-glycerol 3-phosphate + Water → Glycerol 3-phosphate + 2 proton + Hexadecanoate (n-C16:0)  (cytosol)
   Genes: ERR2221114.contigs.RAST.CDS.1137

174. Lysophospholipase L2 (2-acylglycerophosphotidate, n-C16:1), EC 3.1.1.5
   2-hexadec-9-enoyl-sn-glycerol 3-phosphate + Water → Glycerol 3-phosphate + 2 proton + Hexadecenoate (n-C16:1)  (cytosol)
   Genes: ERR2221114.contigs.RAST.CDS.1137

175. Lysophospholipase L2 (2-acylglycerophosphotidate, n-C18:0), EC 3.1.1.5
   2-octadecanoyl-sn-glycerol 3-phosphate + Water → Glycerol 3-phosphate + 2 proton + octadecanoate (n-C18:0)  (cytosol)
   Genes: ERR2221114.contigs.RAST.CDS.1137

176. Lysophospholipase L2 (2-acylglycerophosphotidate, n-C18:1), EC 3.1.1.5
   2-octadec-11-enoyl-sn-glycerol 3-phosphate + Water → Glycerol 3-phosphate + 2 proton + octadecenoate (n-C18:1)  (cytosol)
   Genes: ERR2221114.contigs.RAST.CDS.1137

177. Lysophospholipase L2 (2-acylglycerophosphoethanolamine, n-C12:0), EC 3.1.1.5
   2-Acyl-sn-glycero-3-phosphoethanolamine (n-C12:0) + Water → laurate + sn-Glycero-3-phosphoethanolamine + proton  (cytosol)
   Genes: ERR2221114.contigs.RAST.CDS.1137

178. Lysophospholipase L2 (2-acylglycerophosphoethanolamine, n-C14:0), EC 3.1.1.5
   2-Acyl-sn-glycero-3-phosphoethanolamine (n-C14:0) + Water → sn-Glycero-3-phosphoethanolamine + proton + tetradecanoate (n-C14:0)  (cytosol)
   Genes: ERR2221114.contigs.RAST.CDS.1137

179. Lysophospholipase L2 (2-acylglycerophosphoethanolamine, n-C14:1), EC 3.1.1.5
   2-Acyl-sn-glycero-3-phosphoethanolamine (n-C14:1) + Water → sn-Glycero-3-phosphoethanolamine + proton + tetradecenoate (n-C14:1)  (cytosol)
   Genes: ERR2221114.contigs.RAST.CDS.1137

180. Lysophospholipase L2 (2-acylglycerophosphoethanolamine, n-C16:0), EC 3.1.1.5
   2-Acyl-sn-glycero-3-phosphoethanolamine (n-C16:0) + Water → sn-Glycero-3-phosphoethanolamine + proton + Hexadecanoate (n-C16:0)  (cytosol)
   Genes: ERR2221114.contigs.RAST.CDS.1137

181. Lysophospholipase L2 (2-acylglycerophosphoethanolamine, n-C16:1), EC 3.1.1.5
   2-Acyl-sn-glycero-3-phosphoethanolamine (n-C16:1) + Water → sn-Glycero-3-phosphoethanolamine + proton + Hexadecenoate (n-C16:1)  (cytosol)
   Genes: ERR2221114.contigs.RAST.CDS.1137

182. Lysophospholipase L2 (2-acylglycerophosphoethanolamine, n-C18:0), EC 3.1.1.5
   2-Acyl-sn-glycero-3-phosphoethanolamine (n-C18:0) + Water → sn-Glycero-3-phosphoethanolamine + proton + octadecanoate (n-C18:0)  (cytosol)
   Genes: ERR2221114.contigs.RAST.CDS.1137

183. Lysophospholipase L2 (2-acylglycerophosphoethanolamine, n-C18:1), EC 3.1.1.5
   2-Acyl-sn-glycero-3-phosphoethanolamine (n-C18:1) + Water → sn-Glycero-3-phosphoethanolamine + proton + octadecenoate (n-C18:1)  (cytosol)
   Genes: ERR2221114.contigs.RAST.CDS.1137

184. Lysophospholipase L2 (2-acylglycerophosphoglycerol, n-C12:0), EC 3.1.1.5
   2-Acyl-sn-glycero-3-phosphoglycerol (n-C12:0) + Water → laurate + Glycerophosphoglycerol + proton  (cytosol)
   Genes: ERR2221114.contigs.RAST.CDS.1137

185. Lysophospholipase L2 (2-acylglycerophosphoglycerol, n-C14:0), EC 3.1.1.5
   2-Acyl-sn-glycero-3-phosphoglycerol (n-C14:0) + Water → Glycerophosphoglycerol + proton + tetradecanoate (n-C14:0)  (cytosol)
   Genes: ERR2221114.contigs.RAST.CDS.1137

186. Lysophospholipase L2 (2-acylglycerophosphoglycerol, n-C14:1), EC 3.1.1.5
   2-Acyl-sn-glycero-3-phosphoglycerol (n-C14:1) + Water → Glycerophosphoglycerol + proton + tetradecenoate (n-C14:1)  (cytosol)
   Genes: ERR2221114.contigs.RAST.CDS.1137

187. Lysophospholipase L2 (2-acylglycerophosphoglycerol, n-C16:0), EC 3.1.1.5
   2-Acyl-sn-glycero-3-phosphoglycerol (n-C16:0) + Water → Glycerophosphoglycerol + proton + Hexadecanoate (n-C16:0)  (cytosol)
   Genes: ERR2221114.contigs.RAST.CDS.1137

188. Lysophospholipase L2 (2-acylglycerophosphoglycerol, n-C16:1), EC 3.1.1.5
   2-Acyl-sn-glycero-3-phosphoglycerol (n-C16:1) + Water → Glycerophosphoglycerol + proton + Hexadecenoate (n-C16:1)  (cytosol)
   Genes: ERR2221114.contigs.RAST.CDS.1137

189. Lysophospholipase L2 (2-acylglycerophosphoglycerol, n-C18:0), EC 3.1.1.5
   2-Acyl-sn-glycero-3-phosphoglycerol (n-C18:0) + Water → Glycerophosphoglycerol + proton + octadecanoate (n-C18:0)  (cytosol)
   Genes: ERR2221114.contigs.RAST.CDS.1137

190. Lysophospholipase L2 (2-acylglycerophosphoglycerol, n-C18:1), EC 3.1.1.5
   2-Acyl-sn-glycero-3-phosphoglycerol (n-C18:1) + Water → Glycerophosphoglycerol + proton + octadecenoate (n-C18:1)  (cytosol)
   Genes: ERR2221114.contigs.RAST.CDS.1137